Organism: Puniceicoccus vermicola. Proteins placed by automatic annotation (unreviewed entries).

Sub-pathway: glycine from L-serine
Step 1 of 1: glycine hydroxymethyltransferase (EC 2.1.2.1). Genes: glyA (H5P30_17200, A0A7X1B0W4)
  (6R)-5,10-methylene-5,6,7,8-tetrahydrofolate + glycine + H2O = (6S)-5,6,7,8-tetrahydrofolate + L-serine [RHEA:15481]

Pathway: glycine biosynthesis (amino-acid biosynthesis) in Puniceicoccus vermicola.
